Organism: Sphingobacterium puteale. Proteins placed by automatic annotation (unreviewed entries).

Sub-pathway: UDP-alpha-D-glucuronate from UDP-alpha-D-glucose
Step 1 of 1: UDP-glucose 6-dehydrogenase (EC 1.1.1.22). Genes: D7322_25845 (A0A420VQK7), D7322_02380 (A0A420W4L4)
  UDP-alpha-D-glucose + 2 NAD(+) + H2O = UDP-alpha-D-glucuronate + 2 NADH + 3 H(+) [RHEA:23596]

Pathway: UDP-alpha-D-glucuronate biosynthesis (nucleotide-sugar biosynthesis) in Sphingobacterium puteale.
